Organism: Mus musculus (translated from human by orthology)

Regulation collected from pathway and interaction resources:
Mapk14 (Mitogen-activated protein kinase 14) activates [this gene product] [PhosphoSite, SIGNOR; PMID 16492674, 31650548]
Kmt2a (Histone-lysine N-methyltransferase 2A) activates [this gene product] [SPIKE; PMID 16199523]
Signalling regulators without a cited paper, each acts on [this gene product]: Cdk2 [PhosphoSite, iPTMnet]
Esr1 (Estrogen receptor) induces transcription of [this gene product] [DoRothEA-A, HTRIdb, IntAct, PAZAR, DoRothEA confidence A; PMID 18414489, 25303530]
Gata3 (Trans-acting T-cell-specific transcription factor GATA-3) represses transcription of [this gene product] [ExTRI, IntAct, PAZAR, TRRUST, DoRothEA confidence A; PMID 22120723, 25303530]
Brca1 (Breast cancer type 1 susceptibility protein homolog) represses transcription of [this gene product] [NTNU.Curated, TRRUST; PMID 22120723]
Ezh2 (Histone-lysine N-methyltransferase EZH2) represses transcription of [this gene product] [TRRUST; PMID 21465172]
Foxa1 (Hepatocyte nuclear factor 3-alpha) induces transcription of [this gene product] [IntAct, PAZAR, DoRothEA confidence A; PMID 25303530]
Tfap2c (Transcription factor AP-2 gamma) induces transcription of [this gene product] [IntAct, PAZAR, DoRothEA confidence A; PMID 25303530]
Transcription factors without a cited paper, each regulates transcription of [this gene product]: Kmt2a [TFe, DoRothEA confidence A]
Phosphorylation at Thr68 by Cdk2 [PhosphoSite]
Phosphorylation at Ser243 by Mapk14 [PhosphoSite, SIGNOR; PMID 31650548]
Phosphorylation at Ser273 by Mapk14 [PhosphoSite, SIGNOR; PMID 31650548]

Target: Foxc1
Identifier: Q61572
Protein name: Forkhead box protein C1